DTTP biosynthesis in Lentithecium fluviatile CBS 122367

Class: Pyrimidine metabolism. Proteins placed by automatic annotation (unreviewed entries).

Member: thymidylate synthase (EC 2.1.1.45). Genes: K458DRAFT_302710 (A0A6G1J1J5)
  dUMP + (6R)-5,10-methylene-5,6,7,8-tetrahydrofolate = 7,8-dihydrofolate + dTMP [RHEA:12104]
